Pentose phosphate pathway in Bifidobacterium merycicum

Class: Carbohydrate degradation. Proteins placed by automatic annotation (unreviewed entries).

Sub-pathway: D-ribose 5-phosphate from D-ribulose 5-phosphate (non-oxidative stage)
Step 1 of 1: ribose-5-phosphate isomerase (EC 5.3.1.6). Genes: rpiA (BMERY_1381, A0A087BIX1)
  aldehydo-D-ribose 5-phosphate = D-ribulose 5-phosphate [RHEA:14657]

Sub-pathway: D-glyceraldehyde 3-phosphate and beta-D-fructose 6-phosphate from D-ribose 5-phosphate and D-xylulose 5-phosphate (non-oxidative stage)
Step 2 of 3: transaldolase (EC 2.2.1.2). Genes: tal (BMERY_0307, A0A087BIL4)
  D-sedoheptulose 7-phosphate + D-glyceraldehyde 3-phosphate = D-erythrose 4-phosphate + beta-D-fructose 6-phosphate [RHEA:17053]

Sub-pathway: D-ribulose 5-phosphate from D-glucose 6-phosphate (oxidative stage)
Step 1 of 3: glucose-6-phosphate dehydrogenase (NADP(+)) (EC 1.1.1.49); glucose-6-phosphate dehydrogenase [NAD(P)(+)] (EC 1.1.1.363). Genes: zwf (BMERY_0802, A0A087BH14)
  D-glucose 6-phosphate + NADP(+) = 6-phospho-D-glucono-1,5-lactone + NADPH + H(+) [RHEA:15841]
Step 2 of 3: 6-phosphogluconolactonase (EC 3.1.1.31). Genes: pgl (BMERY_0804, A0A087BH16)
  6-phospho-D-glucono-1,5-lactone + H2O = 6-phospho-D-gluconate + H(+) [RHEA:12556]
Step 3 of 3: phosphogluconate dehydrogenase (NADP(+)-dependent, decarboxylating) (EC 1.1.1.44). Genes: BMERY_0806 (A0A087BH17)
  6-phospho-D-gluconate + NADP(+) = D-ribulose 5-phosphate + CO2 + NADPH [RHEA:10116]
